A KEGG organism pathway
Organism: Frischella perrara (Prokaryotes > Bacteria > other Gammaproteobacteria > Frischella)
Derived from the reference map by orthology, which does not show that the pathway is active here.

## Reactions
* L-Aspartate => 4-Phospho-L-aspartate. ATP + L-Aspartate <=> ADP + 4-Phospho-L-aspartate (R00480, EC 2.7.2.4). Catalysed by aspartate kinase: FPB0191_00478; bifunctional aspartokinase / homoserine dehydrogenase 1: FPB0191_01961.
* Sulfate => Adenylyl sulfate. ATP + Sulfate <=> Diphosphate + Adenylyl sulfate (R00529, EC 2.7.7.4). Catalysed by sulfate adenylyltransferase: FPB0191_02162.
* Pyruvate + L-Aspartate 4-semialdehyde => (2S,4S)-4-Hydroxy-2,3,4,5-tetrahydrodipicolinate. L-Aspartate 4-semialdehyde + Pyruvate <=> (2S,4S)-4-Hydroxy-2,3,4,5-tetrahydrodipicolinate + H2O (R10147, EC 4.3.3.7). Catalysed by 4-hydroxy-tetrahydrodipicolinate synthase: FPB0191_00851.
* (2S,4S)-4-Hydroxy-2,3,4,5-tetrahydrodipicolinate => 2,3,4,5-Tetrahydrodipicolinate. 2,3,4,5-Tetrahydrodipicolinate + NAD+ + H2O <=> (2S,4S)-4-Hydroxy-2,3,4,5-tetrahydrodipicolinate + NADH + H+ (R04198, EC 1.17.1.8). Catalysed by 4-hydroxy-tetrahydrodipicolinate reductase: FPB0191_00368.
* (2S,4S)-4-Hydroxy-2,3,4,5-tetrahydrodipicolinate => 2,3,4,5-Tetrahydrodipicolinate. 2,3,4,5-Tetrahydrodipicolinate + NADP+ + H2O <=> (2S,4S)-4-Hydroxy-2,3,4,5-tetrahydrodipicolinate + NADPH + H+ (R04199, EC 1.17.1.8). Catalysed by 4-hydroxy-tetrahydrodipicolinate reductase: FPB0191_00368.

## Other genes on the map
* FPB0191_00035: aspartate-semialdehyde dehydrogenase, gamma-proteobacterial [K00133; EC 1.2.1.11]

The pathway described above: Monobactam biosynthesis - Frischella perrara
KEGG pathway fpp00261
Class: Metabolism > Biosynthesis of other secondary metabolites
